Polypeptide chain elongation in Microcystis panniformis FACHB-1757

Class: Protein biosynthesis. Proteins placed by automatic annotation (unreviewed entries).

Other members. Genes: efp (VL20_272, A0A0K1RUQ2)
